Protein biosynthesis > ribosome biogenesis > large ribosomal subunit (LSU) > LSU proteome > component RPP3
Sequoiadendron giganteum, MapMan bin assignment (PLAZA 5.0)

Identifier: 17.1.2.1.48
Parent bin: Protein biosynthesis > ribosome biogenesis > large ribosomal subunit (LSU) > LSU proteome

Genes assigned to this bin (1):
- SEGI_03932
